One subsystem of AGORA2 Enterobacteriaceae bacterium 9 2 54FAA, a genome-scale metabolic model of Enterobacteriaceae bacterium 9 2 54FAA, version 2.01: 22 reactions and 29 genes.

reaction | equation | compartment | EC | gene rule | PMID
aspartate kinase, irreversible | L-aspartate + ATP -> 4-Phospho-L-aspartate + ADP | cytosol | - | 469613.3.1755.peg or 469613.3.2727.peg or 469613.3.3893.peg | -
aspartate-semialdehyde dehydrogenase | L-Aspartate 4-semialdehyde + NADP+ + phosphate <-> 4-Phospho-L-aspartate + H+ + NADPH | cytosol | 1.2.1.11 | 469613.3.1016_2.peg or 469613.3.3772_2.peg | -
glycerate dehydrogenase | H+ + 3-hydroxypyruvate + NADH <-> D-glycerate + NAD+ | cytosol | 1.1.1.29 | 469613.3.peg.1872 | -
Glycerate dehydrogenase (NADP) | H+ + 3-hydroxypyruvate + NADPH <-> D-glycerate + NADP+ | cytosol | 1.1.1.79, 1.1.1.81 | 469613.3.peg.1872 | -
homoserine dehydrogenase (NADH) | L-homoserine + NAD+ <-> L-Aspartate 4-semialdehyde + H+ + NADH | cytosol | 1.1.1.3 | 469613.3.1755_1.peg or 469613.3.3893_1.peg | -
homoserine dehydrogenase (NADPH) | L-homoserine + NADP+ <-> L-Aspartate 4-semialdehyde + H+ + NADPH | cytosol | 1.1.1.3 | 469613.3.1755.peg or 469613.3.3893.peg | -
homoserine kinase | ATP + L-homoserine -> ADP + H+ + O-phosphonato-L-homoserine(2-) | cytosol | 2.7.1.39 | 469613.3.1754_6.peg | -
Threonine Synthase | H2O + O-phosphonato-L-homoserine(2-) -> phosphate + L-threonine | cytosol | 4.2.3.1 | 469613.3.1753.peg | -
Threonine aldolase | L-threonine -> Acetaldehyde + Glycine | cytosol | - | 469613.3.646.peg | -
glycine-cleavage complex | Glycine + H+ + Lipoylprotein -> S-Aminomethyldihydrolipoylprotein + CO2 | cytosol | 1.4.4.2 | 469613.3.peg.3151 | -
glycine cleavage complex | S-Aminomethyldihydrolipoylprotein + 5,6,7,8-Tetrahydrofolate -> Dihydrolipolprotein + 5,10-Methylenetetrahydrofolate + Ammonium | cytosol | 2.1.2.10 | 469613.3.peg.3149 and 469613.3.peg.3150 | -
glycine-cleavage complex | Dihydrolipolprotein + NAD+ -> H+ + Lipoylprotein + NADH | cytosol | 1.8.1.4 | (469613.3.peg.3150 and 469613.3.peg.3151) or 469613.3.peg.4124 | -
Glycine Hydroxymethyltransferase, Reversible | L-serine + 5,6,7,8-Tetrahydrofolate <-> Glycine + H2O + 5,10-Methylenetetrahydrofolate | cytosol | 2.1.2.1 | 469613.3.48.peg | -
glycine C-acetyltransferase | Acetyl-CoA + Glycine <-> L-2-amino-3-oxobutanoic acid + CoA | cytosol | 2.3.1.29 | 469613.3.2820_5.peg or 469613.3.4078_4.peg | -
L-2-amino-3-oxobutanoate decarboxylation (spontaneous) | L-2-amino-3-oxobutanoic acid + H+ -> ammonioacetone + CO2 | cytosol | 1.1.1.381 | - | -
Aminoacetone:Oxygen Oxidoreductase (Deaminating) (Flavin-Containing) | ammonioacetone + H2O + O2 -> Hydrogen peroxide + methylglyoxal + Ammonium | cytosol | 1.4.3.21, 1.4.3.4, 1.4.3.6 | 469613.3.peg.3438 | -
L-threonine dehydrogenase | NAD+ + L-threonine -> L-2-amino-3-oxobutanoic acid + H+ + NADH | cytosol | 1.1.1.103 | 469613.3.4079.peg | -
L-Threonine Deaminase | L-threonine -> 2-Oxobutanoate + Ammonium | cytosol | 4.3.1.19 | 469613.3.3848_2.peg or 469613.3.4142_2.peg or 469613.3.4147_2.peg | -
3-Phospho-D-glycerateNAD+ 2-oxidoreductase | 3-Phospho-D-glycerate + NAD+ <-> 3-phosphonatooxypyruvate(3-) + H+ + NADH | cytosol | 1.1.1.95 | 469613.3.3142.peg or 469613.3.3873.peg | -
Phosphoserine Transaminase | 3-phosphonatooxypyruvate(3-) + L-glutamate -> 2-Oxoglutarate + O-Phospho-L-serine | cytosol | 2.6.1.52 | 469613.3.683_2.peg | -
Phosphoserine Phosphatase (L-Serine) | H2O + O-Phospho-L-serine -> phosphate + L-serine | cytosol | 3.1.3.3 | 469613.3.1527_6.peg or 469613.3.3338_4.peg | -
d_Serine deaminase | D-serine -> Ammonium + Pyruvate | cytosol | 4.3.1.18 | 469613.3.peg.3934 | -

Genes: 469613.3.peg.3438, 469613.3.1016_2.peg, 469613.3.3772_2.peg, 469613.3.1755.peg, 469613.3.2727.peg, 469613.3.3893.peg, 469613.3.peg.3151, 469613.3.peg.3149, 469613.3.peg.3150, 469613.3.peg.4124, 469613.3.48.peg, 469613.3.2820_5.peg, 469613.3.4078_4.peg, 469613.3.peg.1872, 469613.3.1755_1.peg, 469613.3.3893_1.peg, 469613.3.1754_6.peg, 469613.3.3142.peg, 469613.3.3873.peg, 469613.3.683_2.peg, 469613.3.1527_6.peg, 469613.3.3338_4.peg, 469613.3.peg.3934, 469613.3.646.peg, 469613.3.4079.peg, 469613.3.3848_2.peg, 469613.3.4142_2.peg, 469613.3.4147_2.peg, 469613.3.1753.peg

Subsystem: Glycine, serine, alanine, and threonine metabolism